2-deoxy-D-ribose 1-phosphate degradation in Sporolactobacillus inulinus CASD

Class: Carbohydrate degradation. Proteins placed by automatic annotation (unreviewed entries).

Sub-pathway: D-glyceraldehyde 3-phosphate and acetaldehyde from 2-deoxy-alpha-D-ribose 1-phosphate
Step 2 of 2: deoxyribose-phosphate aldolase (EC 4.1.2.4). Genes: deoC (SINU_01175, A0A0U1QSR9)
  2-deoxy-D-ribose 5-phosphate = D-glyceraldehyde 3-phosphate + acetaldehyde [RHEA:12821]
